L-valine degradation in Stappia taiwanensis

Class: Amino-acid degradation. Proteins placed by automatic annotation (unreviewed entries).

Member: 3-hydroxyisobutyrate dehydrogenase (EC 1.1.1.31). Genes: mmsB (H1W37_00985, A0A838XFJ4)
  3-hydroxy-2-methylpropanoate + NAD(+) = 2-methyl-3-oxopropanoate + NADH + H(+) [RHEA:17681]
